Pyrimidine salvage in Haliovirga abyssi IC12

Genome GCF_030295325.1 (Fusobacteriota); 8 of 11 orthologous groups present.

- Cdd, Cytidine deaminase (COG0295; EC 3.5.4.5): RDY08_RS07245 (WP_307903703.1, 131 aa)
- Upp, Uracil phosphoribosyltransferase (COG0035; EC 2.4.2.9): RDY08_RS06945 (WP_307903649.1, 208 aa)
- Udk, Uridine kinase (COG0572; EC 2.7.1.48): RDY08_RS07880 (WP_307903825.1, 204 aa)
- DeoA, Thymidine phosphorylase (COG0213; EC 2.4.2.4): RDY08_RS07205 (WP_307903695.1, 436 aa)
- NrdB, Ribonucleotide reductase beta subunit (COG0208; EC 1.17.4.1): RDY08_RS02200 (WP_307904795.1, 344 aa)
- NrdA, Ribonucleotide reductase alpha subunit (COG0209; EC 1.17.4.1): RDY08_RS02205 (WP_307904796.1, 754 aa)
- Tdk, Thymidine kinase (COG1435; EC 2.7.1.21): RDY08_RS09135 (WP_307904079.1, 409 aa)
- Udp, Uridine phosphorylase (COG2820; EC 2.4.2.3): RDY08_RS00315 (WP_307904450.1, 250 aa)
Not found in this genome: SsnA (COG0402), PyrR (COG2065), URH1 (COG1957)
